Reactions with no subsystem in Thermovenabulum gondwanense R270
Subsystem of EMBL GEMs Thermovenabulum gondwanense R270, a genome-scale metabolic model of Thermovenabulum gondwanense R270. It holds 15 reactions and 13 genes.

1. Acetaldehyde:ferredoxin oxidoreductase (AOR_CL)
   Acetaldehyde + H2O + Ferredoxin (oxidized form 4:2) → Acetate + 3 H+ + Ferredoxin (reduced form 4:2)  (cytosol)
   Genes: WP_068747960.1

2. Pyruvate synthase (POR_2)
   CoA + Pyruvate + Ferredoxin (oxidized form 4:2) ⇌ Acetyl-CoA + CO2 + H+ + Ferredoxin (reduced form 4:2)  (cytosol)
   Genes: WP_068748414.1 and WP_068748415.1 and WP_068748416.1 and WP_068748417.1

3. Cysteine transaminase irreversible (CYSTAi), EC 2.6.1.3
   L-Glutamate + Mercaptopyruvate → 2-Oxoglutarate + L-Cysteine  (cytosol)

4. Cysteine lyase (nadph) (CYSLY3)
   L-Cysteine + H+ + NADPH → L-Alanine + Hydrogen sulfide + NADP+  (cytosol)
   Genes: WP_068749021.1

5. Biomass reaction (Growth)
   0.000215957 10-Formyltetrahydrofolate + 0.497466 L-Alanine + 0.000215957 S-Adenosyl-L-methionine + 0.286451 L-Arginine + 0.233442 L-Asparagine + 0.233442 L-Aspartate + 52.4155 ATP + 0.00504062 Calcium + 0.00504062 Chloride + 0.000557809 CoA + 9.68419e-05 Co2+ + 0.129292 CTP + 0.000686609 Cu2+ + 0.0886878 L-Cysteine + 0.0253397 DATP + 0.0261638 DCTP + 0.0261638 DGTP + 0.0253397 DTTP + 0.000215957 FAD + 0.00650293 Fe2+ + 0.00756142 Fe3+ + 0.254849 L-Glutamine + 0.254849 L-Glutamate + 0.59329 Glycine + 0.208303 GTP + 47.0666 H2O + 0.0917461 L-Histidine + 0.281354 L-Isoleucine + 0.189029 Potassium + 0.436303 L-Leucine + 0.332324 L-Lysine + 0.148832 L-Methionine + 0.00840103 Magnesium + 0.000215957 5,10-Methylenetetrahydrofolate + 0.000669178 Mn2+ + 9.68419e-05 Menaquinol 8 + 0.00177318 NAD+ + 0.000432883 NADP+ + 0.179414 L-Phenylalanine + 0.214074 L-Proline + 0.000215957 Pyridoxal 5'-phosphate + 0.000215957 Riboflavin + 0.208977 L-Serine + 0.004201 Sulfate + 0.000215957 5,6,7,8-Tetrahydrofolate + 0.000215957 Thiamine diphosphate + 0.245675 L-Threonine + 0.0550478 L-Tryptophan + 0.133541 L-Tyrosine + 0.0968419 Undecaprenyl-diphospho-N-acetylmuramoyl-(N-acetylglucosamine)-L-ala-D-glu-meso-2,6-diaminopimeloyl-D-ala-D-ala + 0.139553 UTP + 0.409798 L-Valine + 0.000330231 Zinc → 52.2462 ADP + 52.2462 H+ + 52.242 Phosphate + 0.749462 Diphosphate  (cytosol)

6. SCYSSL (SCYSSL_1)
   2 Reduced glutathione + S-Sulfo-L-cysteine ⇌ L-Cysteine + Oxidized glutathione + H+ + Sulfite  (cytosol)

7. O succinylhomoserine lyase  L cysteine (SHSL1_1)
   L-Cysteine + O-Succinyl-L-homoserine → H+ + Succinate + L Cystathionine  (cytosol)

8. Cystathionine g lyase (CYSTGL_1)
   H2O + L Cystathionine → 2-Oxobutanoate + L-Cysteine + Ammonium  (cytosol)
   Genes: WP_068747312.1

9. 3 hydroxyacyl CoA dehydratase  3 hydroxydodecanoyl CoA (ECOAH5_2)
   (S)-3-Hydroxydodecanoyl-CoA ⇌ H2O + Trans Dodec 2 enoyl CoA  (cytosol)

10. 3 hydroxyacyl CoA dehydrogenase  acetoacetyl CoA (HACD1_2)
   Acetoacetyl-CoA + H+ + NADH ⇌ NAD+ + S 3 Hydroxybutyryl CoA  (cytosol)
   Genes: WP_068749038.1

11. 3 hydroxyacyl CoA dehydratase  3 hydroxybutanoyl CoA (ECOAH1_2)
   S 3 Hydroxybutyryl CoA ⇌ Crotonoyl-CoA + H2O  (cytosol)

12. IMP cyclohydrolase (ICH), EC 3.5.4.10
   5-Formamido-1-(5-phospho-D-ribosyl)imidazole-4-carboxamide → H2O + IMP  (cytosol)
   Genes: WP_068748379.1

13. NADH oxidase (NOX), EC 1.6.3.3
   H+ + NADH + O2 → Hydrogen peroxide + NAD+  (cytosol)
   Genes: WP_068748634.1 and WP_068748635.1

14. Phosphoglycerate kinase (PGK_1)
   3-Phospho-D-glyceroyl phosphate + ADP ⇌ 3-Phospho-D-glycerate + ATP  (cytosol)
   Genes: WP_068747359.1

15. Phosphoglycerate mutase (PGM_1), EC 5.4.2.12
   3-Phospho-D-glycerate ⇌ D-Glycerate 2-phosphate  (cytosol)
   Genes: WP_068747361.1